One subsystem of EMBL GEMs Actinobacillus suis ATCC 33415, a genome-scale metabolic model of Actinobacillus suis ATCC 33415: 54 reactions and 23 genes.
The model file names no subsystems; reactions are grouped by the subsystem or pathway that their identifiers have in BiGG, VMH, KEGG or MetaCyc, so a group may be only a fragment of its pathway.

1. Acyl-CoA dehydrogenase (octanoyl-CoA), EC 1.3.99.3
   FAD + Octanoyl-CoA (n-C8:0CoA) <-> FADH2 + Trans-Oct-2-enoyl-CoA  (cytosol)

2. 3-hydroxyacyl-CoA dehydratase (3-hydroxyoctanoyl-CoA), EC 4.2.1.74
   (S)-3-Hydroxyoctanoyl-CoA <-> H2O + Trans-Oct-2-enoyl-CoA  (cytosol)
   Genes: ASU1_RS05365

3. Acyl-CoA dehydrogenase (dodecanoyl-CoA), EC 1.3.99.3
   Dodecanoyl-CoA (n-C12:0CoA) + FAD -> Trans-Dodec-2-enoyl-CoA + FADH2  (cytosol)

4. 3-hydroxyacyl-CoA dehydratase (3-hydroxydodecanoyl-CoA), EC 4.2.1.74
   (S)-3-Hydroxydodecanoyl-CoA <-> Trans-Dodec-2-enoyl-CoA + H2O  (cytosol)
   Genes: ASU1_RS05365

5. 3-cis-2-trans-enoyl-CoA isomerase, EC 5.3.3.8
   Tetradecenoyl-CoA (n-C14:1CoA) <-> Trans-Tetradec-2-enoyl-CoA  (cytosol)

6. 3-hydroxyacyl-CoA dehydratase (3-hydroxytetradecanoyl-CoA), EC 4.2.1.74
   (S)-3-Hydroxytetradecanoyl-CoA <-> H2O + Trans-Tetradec-2-enoyl-CoA  (cytosol)
   Genes: ASU1_RS05365

7. 3-cis-2-trans-enoyl-CoA isomerase, EC 5.3.3.8
   Octadecenoyl-CoA (n-C18:1CoA) <-> Trans-Octadec-2-enoyl-CoA  (cytosol)

8. 3-hydroxyacyl-CoA dehydratase (3-hydroxyoctadecanoyl-CoA), EC 4.2.1.134
   (S)-3-Hydroxyoctadecanoyl-CoA <-> H2O + Trans-Octadec-2-enoyl-CoA  (cytosol)
   Genes: ASU1_RS05365

9. Acetyl-CoA C-acetyltransferase, EC 2.3.1.9
   2 Acetyl-CoA <-> Acetoacetyl-CoA + CoA  (cytosol)
   Genes: ASU1_RS05360

10. 3-hydroxyacyl-CoA dehydrogenase (acetoacetyl-CoA), EC 1.1.1.35
   Acetoacetyl-CoA + H+ + NADH <-> (S)-3-Hydroxybutanoyl-CoA + NAD+  (cytosol)
   Genes: ASU1_RS05365

11. 3-hydroxyacyl-CoA dehydratase (3-hydroxybutanoyl-CoA), EC 4.2.1.55
   (S)-3-Hydroxybutanoyl-CoA <-> Crotonoyl-CoA + H2O  (cytosol)
   Genes: ASU1_RS05365

12. 3-hydroxyacyl-CoA dehydrogenase (acetoacetyl-CoA), EC 1.1.1.35
   (S)-3-Hydroxybutanoyl-CoA + NAD+ -> Acetoacetyl-CoA + H+ + NADH  (cytosol)
   Genes: ASU1_RS05365

13. 3-ketoacyl-CoA thiolase, EC 2.3.1.9
   Acetoacetyl-CoA + CoA -> 2 Acetyl-CoA  (cytosol)
   Genes: ASU1_RS05360

14. Acetyl-CoA C-acyltransferase (butanoyl-CoA) (r), EC 2.3.1.9
   Acetyl-CoA + Butanoyl-CoA <-> 3-Oxohexanoyl-CoA + CoA  (cytosol)
   Genes: ASU1_RS05360

15. 3-hydroxyacyl-CoA dehydrogenase (3-oxohexanoyl-CoA), EC 1.1.1.35
   3-Oxohexanoyl-CoA + H+ + NADH <-> (S)-3-Hydroxyhexanoyl-CoA + NAD+  (cytosol)
   Genes: ASU1_RS05365

16. 3-hydroxyacyl-CoA dehydratase (3-hydroxyhexanoyl-CoA), EC 4.2.1.74
   (S)-3-Hydroxyhexanoyl-CoA <-> H2O + Trans-Hex-2-enoyl-CoA  (cytosol)
   Genes: ASU1_RS05365

17. 3-hydroxyacyl-CoA dehydrogenase (3-oxohexanoyl-CoA), EC 1.1.1.35
   (S)-3-Hydroxyhexanoyl-CoA + NAD+ -> 3-Oxohexanoyl-CoA + H+ + NADH  (cytosol)
   Genes: ASU1_RS05365

18. Acetyl-CoA C-acyltransferase (hexanoyl-CoA) (r), EC 2.3.1.9
   Acetyl-CoA + Hexanoyl-CoA (n-C6:0CoA) <-> 3-Oxooctanoyl-CoA + CoA  (cytosol)
   Genes: ASU1_RS05360

19. 3-hydroxyacyl-CoA dehydrogenase (3-oxooctanoyl-CoA), EC 1.1.1.35
   3-Oxooctanoyl-CoA + H+ + NADH <-> (S)-3-Hydroxyoctanoyl-CoA + NAD+  (cytosol)
   Genes: ASU1_RS05365

20. 3-hydroxyacyl-CoA dehydrogenase (3-oxooctanoyl-CoA), EC 1.1.1.35
   (S)-3-Hydroxyoctanoyl-CoA + NAD+ -> 3-Oxooctanoyl-CoA + H+ + NADH  (cytosol)
   Genes: ASU1_RS05365

21. Acetyl-CoA C-acyltransferase (octanoyl-CoA) (r), EC 2.3.1.9
   Acetyl-CoA + Octanoyl-CoA (n-C8:0CoA) <-> 3-Oxodecanoyl-CoA + CoA  (cytosol)
   Genes: ASU1_RS05360

22. 3-hydroxyacyl-CoA dehydrogenase (3-oxodecanoyl-CoA), EC 1.1.1.35
   3-Oxodecanoyl-CoA + H+ + NADH <-> (S)-3-Hydroxydecanoyl-CoA + NAD+  (cytosol)
   Genes: ASU1_RS05365

23. 3-hydroxyacyl-CoA dehydratase (3-hydroxydecanoyl-CoA), EC 4.2.1.74
   (S)-3-Hydroxydecanoyl-CoA <-> Trans-Dec-2-enoyl-CoA + H2O  (cytosol)
   Genes: ASU1_RS05365

24. 3-hydroxyacyl-CoA dehydrogenase (3-oxodecanoyl-CoA), EC 1.1.1.35
   (S)-3-Hydroxydecanoyl-CoA + NAD+ -> 3-Oxodecanoyl-CoA + H+ + NADH  (cytosol)
   Genes: ASU1_RS05365

25. Acetyl-CoA C-acyltransferase (dodecanoyl-CoA) (r), EC 2.3.1.9
   Acetyl-CoA + Dodecanoyl-CoA (n-C12:0CoA) <-> 3-Oxotetradecanoyl-CoA + CoA  (cytosol)
   Genes: ASU1_RS05360

26. 3-hydroxyacyl-CoA dehydrogenase (3-oxotetradecanoyl-CoA), EC 1.1.1.35
   3-Oxotetradecanoyl-CoA + H+ + NADH <-> (S)-3-Hydroxytetradecanoyl-CoA + NAD+  (cytosol)
   Genes: ASU1_RS05365

27. 3-hydroxyacyl-CoA dehydrogenase (3-oxotetradecanoyl-CoA), EC 1.1.1.35
   (S)-3-Hydroxytetradecanoyl-CoA + NAD+ -> 3-Oxotetradecanoyl-CoA + H+ + NADH  (cytosol)
   Genes: ASU1_RS05365

28. Acetyl-CoA C-acyltransferase (tetradecanoyl-CoA) (r), EC 2.3.1.9
   Acetyl-CoA + Tetradecanoyl-CoA (n-C14:0CoA) <-> 3-Oxohexadecanoyl-CoA + CoA  (cytosol)
   Genes: ASU1_RS05360

29. 3-hydroxyacyl-CoA dehydrogenase (3-oxohexadecanoyl-CoA), EC 1.1.1.35
   3-Oxohexadecanoyl-CoA + H+ + NADH <-> (S)-3-Hydroxyhexadecanoyl-CoA + NAD+  (cytosol)
   Genes: ASU1_RS05365

30. 3-hydroxyacyl-CoA dehydratase (3-hydroxyhexadecanoyl-CoA), EC 4.2.1.74
   (S)-3-Hydroxyhexadecanoyl-CoA <-> H2O + Trans-Hexadec-2-enoyl-CoA  (cytosol)
   Genes: ASU1_RS05365

31. 3-hydroxyacyl-CoA dehydrogenase (3-oxohexadecanoyl-CoA), EC 1.1.1.35
   (S)-3-Hydroxyhexadecanoyl-CoA + NAD+ -> 3-Oxohexadecanoyl-CoA + H+ + NADH  (cytosol)
   Genes: ASU1_RS05365

32. Acetyl-CoA acyltransferase (hexadecanoyl-CoA), (r)
   3-Oxooctadecanoyl-CoA + CoA <-> Acetyl-CoA + Palmitoyl-CoA (n-C16:0CoA)  (cytosol)
   Genes: ASU1_RS05360

33. Acetyl-CoA carboxylase, EC 6.4.1.2
   Acetyl-CoA + ATP + Bicarbonate -> ADP + H+ + Malonyl-CoA + Phosphate  (cytosol)
   Genes: accC and accB and accA and accD

34. Malonyl-CoA-ACP transacylase, EC 2.3.1.86
   Acyl carrier protein + Malonyl-CoA <-> CoA + Malonyl-[acyl-carrier protein]  (cytosol)
   Genes: fabD or (acpP and fabD)

35. Fatty acid biosynthesis (n-C12:0)
   Acetoacetyl-ACP + 14 H+ + 4 Malonyl-[acyl-carrier protein] + 10 NADPH -> 4 Acyl carrier protein + 4 CO2 + Dodecanoyl-ACP (n-C12:0ACP) + 5 H2O + 10 NADP+  (cytosol)
   Genes: (fabA and fabG and fabB and ASU1_RS03095) or (fabA and fabG and ASU1_RS03095 and ASU1_RS09875) or (fabG and fabB and fabZ and ASU1_RS03095) or (fabG and fabZ and ASU1_RS03095 and ASU1_RS09875)

36. Acetyl-CoA ACP transacylase, EC 2.3.1.86
   Acyl carrier protein + Acetyl-CoA <-> Acetyl-ACP + CoA  (cytosol)
   Genes: ASU1_RS09875 or ASU1_RS09925 or ASU1_RS10920 or ASU1_RS09860 or (acpP and ASU1_RS10920)

37. Beta-ketoacyl-ACP synthase, EC 2.3.1.86
   Acetyl-ACP + H+ + Malonyl-[acyl-carrier protein] -> Acyl carrier protein + Acetoacetyl-ACP + CO2  (cytosol)
   Genes: fabB or ASU1_RS09875 or ASU1_RS09860 or ASU1_RS09885

38. Fatty acid biosynthesis (n-C14:0)
   Acetoacetyl-ACP + 17 H+ + 5 Malonyl-[acyl-carrier protein] + 12 NADPH -> 5 Acyl carrier protein + 5 CO2 + 6 H2O + Myristoyl-ACP (n-C14:0ACP) + 12 NADP+  (cytosol)
   Genes: (fabA and fabG and fabB and ASU1_RS03095) or (fabA and fabG and ASU1_RS03095 and ASU1_RS09875) or (fabG and fabB and fabZ and ASU1_RS03095) or (fabG and fabZ and ASU1_RS03095 and ASU1_RS09875)

39. Phosphatidic acid synthase (Ecoli)
   Glycerol 3-phosphate + 0.14 Cis-hexadec-9-enoyl-[acyl-carrier protein] (n-C16:1) + 0.04 Myristoyl-ACP (n-C14:0ACP) + Cis-octadec-11-enoyl-[acyl-carrier protein] (n-C18:1) + 0.72 Palmitoyl-ACP (n-C16:0ACP) + 0.1 Cis-tetradec-7-enoyl-[acyl-carrier protein] (n-C14:1) -> 2 Acyl carrier protein + 0.02 Phosphatidate (E.coli)  (cytosol)
   Genes: plsB and ASU1_RS08885

40. CDP-Diacylglycerol synthetase (Ecoli)
   CTP + H+ + 0.02 Phosphatidate (E.coli) <-> Diphosphate + 0.02 CDPdiacylglycerol (E coli)  (cytosol)
   Genes: ASU1_RS02485

41. Phosphatidylglycerol synthase (Ecoli)
   Glycerol 3-phosphate + 0.02 CDPdiacylglycerol (E coli) <-> CMP + H+ + 0.02 Phosphatidylglycerophosphate (Ecoli)  (cytosol)
   Genes: pgsA

42. Phosphatidylglycerol phosphate phosphatase (Ecoli), EC 3.1.3.27
   H2O + 0.02 Phosphatidylglycerophosphate (Ecoli) -> Phosphate + 0.02 Phosphatidylglycerol (Ecoli)  (cytosol)
   Genes: WP_014991270.1

43. Fatty acid biosynthesis (n-C14:1)
   Acetoacetyl-ACP + 16 H+ + 5 Malonyl-[acyl-carrier protein] + 11 NADPH -> 5 Acyl carrier protein + 5 CO2 + 6 H2O + 11 NADP+ + Cis-tetradec-7-enoyl-[acyl-carrier protein] (n-C14:1)  (cytosol)
   Genes: fabA and fabG and fabB and fabZ and ASU1_RS03095

44. Fatty acid biosynthesis (n-C16:0)
   Acetoacetyl-ACP + 20 H+ + 6 Malonyl-[acyl-carrier protein] + 14 NADPH -> 6 Acyl carrier protein + 6 CO2 + 7 H2O + 14 NADP+ + Palmitoyl-ACP (n-C16:0ACP)  (cytosol)
   Genes: (fabA and fabG and fabB and ASU1_RS03095) or (fabA and fabG and ASU1_RS03095 and ASU1_RS09875) or (fabG and fabB and fabZ and ASU1_RS03095) or (fabG and fabZ and ASU1_RS03095 and ASU1_RS09875)

45. Fatty acid biosynthesis (n-C16:1)
   Acetoacetyl-ACP + 19 H+ + 6 Malonyl-[acyl-carrier protein] + 13 NADPH -> 6 Acyl carrier protein + 6 CO2 + 7 H2O + Cis-hexadec-9-enoyl-[acyl-carrier protein] (n-C16:1) + 13 NADP+  (cytosol)
   Genes: fabA and fabG and fabB and fabZ and ASU1_RS03095

46. Fatty acid biosynthesis (n-C18:1)
   Acetoacetyl-ACP + 22 H+ + 7 Malonyl-[acyl-carrier protein] + 15 NADPH -> 7 Acyl carrier protein + 7 CO2 + 8 H2O + 15 NADP+ + Cis-octadec-11-enoyl-[acyl-carrier protein] (n-C18:1)  (cytosol)
   Genes: fabA and fabG and fabB and fabZ and ASU1_RS03095 and ASU1_RS09875

47. 3-hydroxy-myristoyl-ACP synthesis
   Dodecanoyl-ACP (n-C12:0ACP) + 2 H+ + Malonyl-[acyl-carrier protein] + NADPH -> (R)-3-Hydroxytetradecanoyl-[acyl-carrier protein] + Acyl carrier protein + CO2 + NADP+  (cytosol)
   Genes: (fabG and fabB) or (fabG and ASU1_RS09875)

48. Beta-ketoacyl-ACP synthase (2), EC 2.3.1.180
   Acetyl-CoA + H+ + Malonyl-[acyl-carrier protein] -> Acetoacetyl-ACP + CO2 + CoA  (cytosol)
   Genes: ASU1_RS09875 or ASU1_RS09925 or ASU1_RS10920 or ASU1_RS09860

49. Malonyl-ACP decarboxylase, EC 4.1.1.87
   H+ + Malonyl-[acyl-carrier protein] -> Acetyl-ACP + CO2  (cytosol)
   Genes: fabB or ASU1_RS09875 or ASU1_RS09860

50. Acetyl-CoA C-acyltransferase (decanoyl-CoA) (r), EC 2.3.1.9
   3-Oxododecanoyl-CoA + CoA -> Acetyl-CoA + Decanoyl-CoA (n-C10:0CoA)  (cytosol)
   Genes: ASU1_RS05360

51. 3-hydroxyacyl-CoA dehydrogenase (3-oxododecanoyl-CoA), EC 1.1.1.35
   3-Oxododecanoyl-CoA + H+ + NADH <-> (S)-3-Hydroxydodecanoyl-CoA + NAD+  (cytosol)
   Genes: ASU1_RS05365

52. 3-hydroxyacyl-CoA dehydrogenase (3-oxododecanoyl-CoA), EC 1.1.1.35
   (S)-3-Hydroxydodecanoyl-CoA + NAD+ -> 3-Oxododecanoyl-CoA + H+ + NADH  (cytosol)
   Genes: ASU1_RS05365

53. 3-hydroxyacyl-CoA dehydrogenase (3-oxooctadecanoyl-CoA), peroxisomal, EC 1.1.1.35
   3-Oxooctadecanoyl-CoA + H+ + NADH <-> (S)-3-Hydroxyoctadecanoyl-CoA + NAD+  (cytosol)
   Genes: ASU1_RS05365

54. 3-hydroxyacyl-CoA dehydrogenase (3-oxooctadecanoyl-CoA), EC 1.1.1.35
   (S)-3-Hydroxyoctadecanoyl-CoA + NAD+ -> 3-Oxooctadecanoyl-CoA + H+ + NADH  (cytosol)
   Genes: ASU1_RS05365

Genes: ASU1_RS05360, accC, accB, accA, accD, ASU1_RS09875, ASU1_RS09925, ASU1_RS10920, ASU1_RS09860, acpP, fabA, fabG, fabB, ASU1_RS03095, fabZ, ASU1_RS02485, ASU1_RS05365, ASU1_RS09885, fabD, plsB, ASU1_RS08885, WP_014991270.1, pgsA

Subsystem: Membrane Lipid Metabolism